Organism: Davidia involucrata
Source: MapMan bin assignment (PLAZA 5.0)

Genes assigned to this bin (2):
- Dinv38097
- Dinv30571

MapMan bin: DNA damage response > homologous recombination repair (HR) > BRCC DNA-damage response complex > component BRCC36
Identifier: 14.3.2.2
Parent bin: DNA damage response > homologous recombination repair (HR) > BRCC DNA-damage response complex
